Peptidyl-diphthamide biosynthesis in Thermococcus aciditolerans

Class: Protein modification. Proteins placed by automatic annotation (unreviewed entries).

Member: diphthine synthase (EC 2.1.1.98). Genes: dphB (FPV09_10635, A0A5C0SNM1)
  2-[(3S)-amino-3-carboxypropyl]-L-histidyl-[translation elongation factor 2] + 3 S-adenosyl-L-methionine = diphthine-[translation elongation factor 2] + 3 S-adenosyl-L-homocysteine + 3 H(+) [RHEA:36415]
Member: 2-(3-amino-3-carboxypropyl)histidine synthase (EC 2.5.1.108). Genes: dph2 (FPV09_05705, A0A5C0SN69)
  L-histidyl-[translation elongation factor 2] + S-adenosyl-L-methionine = 2-[(3S)-amino-3-carboxypropyl]-L-histidyl-[translation elongation factor 2] + S-methyl-5'-thioadenosine + H(+) [RHEA:36783]
